Organism: Flagellimonas aquimarina. Proteins placed by automatic annotation (unreviewed entries).

Member: tRNA (guanine(46)-N(7))-methyltransferase (EC 2.1.1.33). Genes: trmB (DKG77_05275, A0A316L325)
  guanosine(46) in tRNA + S-adenosyl-L-methionine = N(7)-methylguanosine(46) in tRNA + S-adenosyl-L-homocysteine [RHEA:42708]

Pathway: N(7)-methylguanine-tRNA biosynthesis (trna modification) in Flagellimonas aquimarina.
